# Tyrosine metabolism - Vibrio lentus
KEGG pathway vle00350
Organism: Vibrio lentus (Prokaryotes > Bacteria > other Gammaproteobacteria > Vibrio)
Genes are placed on KEGG's reference pathway by orthology. The organism may not use every step.
Class: Metabolism > Amino acid metabolism

[Tyrosine degradation, tyrosine => homogentisate (module M00044, complete in this genome)]
Step 1: L-Tyrosine <=> 3-(4-Hydroxyphenyl)pyruvate. L-Tyrosine + 2-Oxoglutarate <=> 3-(4-Hydroxyphenyl)pyruvate + L-Glutamate (R00734, EC 2.6.1.1, 2.6.1.57, 2.6.1.9). Catalysed by aspartate aminotransferase: ISX51_18670; histidinol-phosphate aminotransferase: hisC (ISX51_07165), hisC (ISX51_12570); aromatic-amino-acid transaminase: ISX51_13320.
Step 2: 3-(4-Hydroxyphenyl)pyruvate => Homogentisate. 3-(4-Hydroxyphenyl)pyruvate + Oxygen <=> Homogentisate + CO2 (R02521, EC 1.13.11.27). Catalysed by 4-hydroxyphenylpyruvate dioxygenase: hppD (ISX51_22960).
Step 3: Homogentisate => 4-Maleylacetoacetate. Homogentisate + Oxygen <=> 4-Maleylacetoacetate (R02519, EC 1.13.11.5). Catalysed by homogentisate 1,2-dioxygenase: ISX51_22965.
Step 4: 4-Maleylacetoacetate <=> 4-Fumarylacetoacetate (R03181, EC 5.2.1.2). Catalysed by maleylacetoacetate isomerase: maiA (ISX51_22975).
Step 5: 4-Fumarylacetoacetate => Acetoacetate + Fumarate. Acetoacetate + Fumarate <=> 4-Fumarylacetoacetate + H2O (R01364, EC 3.7.1.2). Catalysed by fumarylacetoacetate (FAA) hydrolase: ISX51_22970.

[Further reactions]
- 5-Carboxymethyl-2-hydroxymuconate <=> 5-Carboxy-2-oxohept-3-enedioate (R04379, EC 5.3.3.10). Catalysed by 5-carboxymethyl-2-hydroxymuconate isomerase: ISX51_02785, ISX51_14820.
- Succinate semialdehyde => Succinate. Succinate semialdehyde + NAD+ + H2O <=> Succinate + NADH + H+ (R00713, EC 1.2.1.16). Catalysed by succinate-semialdehyde dehydrogenase / glutarate-semialdehyde dehydrogenase: ISX51_16695.
- Succinate semialdehyde => Succinate. Succinate semialdehyde + NADP+ + H2O <=> Succinate + NADPH + H+ (R00714, EC 1.2.1.16, 1.2.1.79). Catalysed by succinate-semialdehyde dehydrogenase / glutarate-semialdehyde dehydrogenase: ISX51_16695.
- 3,4-Dihydroxyphenylethyleneglycol <=> 3,4-Dihydroxymandelaldehyde. 3,4-Dihydroxyphenylethyleneglycol + NAD+ <=> 3,4-Dihydroxymandelaldehyde + NADH + H+ (R04880, EC 1.1.1.1). Catalysed by S-(hydroxymethyl)glutathione dehydrogenase / alcohol dehydrogenase: ISX51_16140; acetaldehyde dehydrogenase / alcohol dehydrogenase: adhE (ISX51_06140); alcohol dehydrogenase: yiaY (ISX51_20335).

[Modules complete in this genome]
- Tyrosine degradation, tyrosine => homogentisate (M00044)
